# fosinopril pharmacodynamics pathway

Organism: Sus scrofa
Source: Rat Genome Database Pathway Ontology annotations
Evidence codes: ISO sequence orthology

The pathway of fosinopril-target interaction and of the biochemical or physiological responses to drug. The drug is an ACE inhibitor used for the treatment of hypertension. Genetic variations can cause differences in the response of the organism to the drug.

Genes annotated directly: ISO from SMPDB (4):
ACE, AGT, AGTR1, REN

Identifier: PW:0002024
Parent terms: is a ACE inhibitor pharmacodynamics pathway; is a fosinopril drug pathway
